MapMan bin: RNA processing > RNA 5'-end capping > CBP80-CBP20 mRNA Cap-Binding complex (CBC)
Species: Lupinus albus
Database: MapMan bin assignment (PLAZA 5.0)
Identifier: 16.1.3
Parent bin: RNA processing > RNA 5'-end capping
Child terms with annotated genes: RNA processing > RNA 5'-end capping > CBP80-CBP20 mRNA Cap-Binding complex (CBC) > component CBP80 (2); RNA processing > RNA 5'-end capping > CBP80-CBP20 mRNA Cap-Binding complex (CBC) > component CBP20 (2)

RNA processing > RNA 5'-end capping > CBP80-CBP20 mRNA Cap-Binding complex (CBC) > component CBP80 (2):
Lalb_Chr22g0359901, Lalb_Chr14g0364031

RNA processing > RNA 5'-end capping > CBP80-CBP20 mRNA Cap-Binding complex (CBC) > component CBP20 (2):
- Lalb_Chr14g0367111
- Lalb_Chr22g0356721
